Selenocysteinyl-tRNA(Sec) biosynthesis in Halothiobacillus neapolitanus c2

Class: Aminoacyl-tRNA biosynthesis. Proteins placed by automatic annotation (unreviewed entries).

Sub-pathway: L-seryl-tRNA(Sec) from L-serine and tRNA(Sec)
Step 1 of 1: serine--tRNA ligase (EC 6.1.1.11). Genes: serS (Hneap_1560, D0L117)
  tRNA(Sec) + L-serine + ATP = L-seryl-tRNA(Sec) + AMP + diphosphate + H(+) [RHEA:42580]
  tRNA(Ser) + L-serine + ATP = L-seryl-tRNA(Ser) + AMP + diphosphate + H(+) [RHEA:12292]
